Purine catabolism in Edwardsiella tarda 080813
Subsystem of AGORA2 Edwardsiella tarda 080813, a genome-scale metabolic model of Edwardsiella tarda 080813, version 2.01. It holds 12 reactions and 15 genes.

- 5-amino-1-(5-phospho-D-ribosyl)imidazole-4-carboxylate + H+ -> 5-amino-1-(5-phospho-D-ribosyl)imidazole + CO2 in the cytosol. 5aizc decarboxylase (EC 4.1.1.21), encoded by (purK and purE) or purK or purE.
- Adenosine + H2O + H+ -> Inosine + Ammonium in the cytosol. Adenosine Deaminase (EC 3.5.4.4), encoded by ETEE_RS05320 or add.
- Inosine + phosphate <-> Hypoxanthine + alpha-D-Ribose 1-phosphate in the cytosol. Purine-Nucleoside Phosphorylase (Inosine) (EC 2.4.2.1, 2.4.2.15), encoded by deoD or (xapA or xapA).
- Deoxyinosine + phosphate <-> 2-Deoxy-D-ribose 1-phosphate + Hypoxanthine in the cytosol. Purine-Nucleoside Phosphorylase (Deoxyinosine) (EC 2.4.2.1, 2.4.2.4), encoded by deoD or (xapA or xapA).
- 2-deoxyadenosine + phosphate <-> 2-Deoxy-D-ribose 1-phosphate + Adenine in the cytosol. Purine-Nucleoside Phosphorylase (Deoxyadenosine) (EC 2.4.2.1), encoded by deoD or (xapA or xapA).
- Deoxyguanosine + phosphate <-> 2-Deoxy-D-ribose 1-phosphate + Guanine in the cytosol. Purine-Nucleoside Phosphorylase (Deoxyguanosine) (EC 2.4.2.1, 2.4.2.4), encoded by deoD or (xapA or xapA).
- Guanine + H2O + H+ -> Ammonium + Xanthine in the cytosol. Guanine Deaminase (EC 3.5.4.3), encoded by guaD or ETEE_RS00655 or guaD.
- Diphosphate + Xanthosine 5-phosphate <-> 5-Phospho-alpha-D-ribose 1-diphosphate + Xanthine in the cytosol. Xanthine phosphoribosyltransferase, reversible (EC 2.4.2.22, 2.4.2.8), encoded by hpt or gpt.
- H2O + NAD+ + Xanthine -> H+ + NADH + Urate in the cytosol. Xanthine:NAD+ Oxidoreductase (EC 1.17.1.4), encoded by xdhC and xdhB and xdhA.
- Guanosine + phosphate <-> Guanine + alpha-D-Ribose 1-phosphate in the cytosol. Purine-Nucleoside Phosphorylase (Guanosine) (EC 2.4.2.1, 2.4.2.15), encoded by deoD or (xapA or xapA).
- Adenosine + H2O -> Adenine + D-ribose in the cytosol. adenosine hydrolase (EC 3.2.2.8), encoded by rihA or rihA.
- H2O + IMP -> Inosine + phosphate in the cytosol. 5-Nucleotidase (IMP) (EC 3.1.3.5, 3.1.3.99), encoded by ushA.